# Solute transport > primary active transport > P-type ATPase superfamily > P3 family

Organism: Schrenkiella parvula
Source: MapMan bin assignment (PLAZA 5.0)

Solute transport > primary active transport > P-type ATPase superfamily > P3 family > P3A-type proton-translocating ATPase (AHA) (10):
Sp2g25850, Sp7g28060, Sp3g25350, Sp6g19080, Sp4g03520, Sp1g15390, Sp5g02900, Sp5g18280, Sp5g35100, Sp3g32410

Identifier: 24.1.2.3
Parent bin: Solute transport > primary active transport > P-type ATPase superfamily
Child terms with annotated genes: Solute transport > primary active transport > P-type ATPase superfamily > P3 family > P3A-type proton-translocating ATPase (AHA) (10)
